Tetrahydrofolate biosynthesis in Phaeodactylum tricornutum CCAP 1055/1

Class: Cofactor biosynthesis. Proteins placed by automatic annotation (unreviewed entries).

Sub-pathway: 4-aminobenzoate from chorismate
Step 1 of 2: aminodeoxychorismate synthase (EC 2.6.1.85). Genes: PHATRDRAFT_17238 (B7FRL0), PHATRDRAFT_bd1682 (B7S447)
  chorismate + L-glutamine = 4-amino-4-deoxychorismate + L-glutamate [RHEA:11672]

Sub-pathway: 7,8-dihydrofolate from 2-amino-4-hydroxy-6-hydroxymethyl-7,8-dihydropteridine diphosphate and 4-aminobenzoate
Step 1 of 2: dihydropteroate synthase (EC 2.5.1.15); 2-amino-4-hydroxy-6-hydroxymethyldihydropteridine diphosphokinase (EC 2.7.6.3). Genes: PHATRDRAFT_12107 (B7FXX9)
  (7,8-dihydropterin-6-yl)methyl diphosphate + 4-aminobenzoate = 7,8-dihydropteroate + diphosphate [RHEA:19949]
  6-hydroxymethyl-7,8-dihydropterin + ATP = (7,8-dihydropterin-6-yl)methyl diphosphate + AMP + H(+) [RHEA:11412]

Sub-pathway: 5,6,7,8-tetrahydrofolate from 7,8-dihydrofolate
Step 1 of 1: dihydrofolate reductase (EC 1.5.1.3); thymidylate synthase (EC 2.1.1.45). Genes: PHATRDRAFT_1690 (B7FQJ9)
  (6S)-5,6,7,8-tetrahydrofolate + NADP(+) = 7,8-dihydrofolate + NADPH + H(+) [RHEA:15009]
  dUMP + (6R)-5,10-methylene-5,6,7,8-tetrahydrofolate = 7,8-dihydrofolate + dTMP [RHEA:12104]
